Pyrimidine degradation in Muribaculum intestinale YL27

Genome GCF_001688845.2 (Bacteroidota); 4 of 7 orthologous groups present.

- PncA, Ureidoacrylate amidohydrolase (COG1335; EC 3.5.1.110): A4V02_RS04765 (WP_232321478.1, 203 aa)
  (1) (Z)-3-ureidoacrylate + H2O + H(+) = (Z)-3-aminoacrylate + NH4(+) + CO2. (2) (Z)-2-methylureidoacrylate + H2O + H(+) = (Z)-2-methylaminoacrylate + NH4(+) + CO2
- RidA, Enamine deaminase RidA (COG0251; EC 3.5.99.10): A4V02_RS06700 (WP_068960752.1, 124 aa)
  (1) 2-iminobutanoate + H2O = 2-oxobutanoate + NH4(+). (2) 2-iminopropanoate + H2O = pyruvate + NH4(+)
- NfnB, Malonic semialdehyde reductase (COG0778; EC 1.1.1.298): A4V02_RS02470 (WP_084273936.1, 213 aa), A4V02_RS04895 (WP_068960463.1, 248 aa), A4V02_RS04925 (WP_068960469.1, 174 aa), A4V02_RS06690 (WP_068960750.1, 260 aa), A4V02_RS09175 (WP_068962092.1, 178 aa)
  3-hydroxypropanoate + NADP(+) = 3-oxopropanoate + NADPH + H(+)
- RutF, NADH-flavin reductase (COG1853; EC 1.5.1.42): A4V02_RS11610 (WP_068961561.1, 190 aa)
  FMNH2 + NAD(+) = FMN + NADH + 2 H(+)
Not found in this genome: SsuD (COG2141), YdfG (COG4221), UraA (COG2233)
